AGORA2 Alistipes putredinis DSM 17216: Terpenoid backbone biosynthesis
Organism: Alistipes putredinis DSM 17216
12 reactions and 5 genes.

1. 1-deoxy-D-xylulose 5-phosphate synthase, EC 4.1.3.37
   Glyceraldehyde 3-phosphate + proton + Pyruvate -> Carbon dioxide + 1-deoxy-D-xylulose 5-phosphate  (cytosol)
   Genes: 445970.5.1865.peg

2. 1-deoxy-D-xylulose reductoisomerase, reversible, EC 1.1.1.267
   1-deoxy-D-xylulose 5-phosphate + proton + Nicotinamide adenine dinucleotide phosphate - reduced <-> 2-C-methyl-D-erythritol 4-phosphate + Nicotinamide adenine dinucleotide phosphate  (cytosol)
   Genes: g.1522.peg.69

3. 2-C-methyl-D-erythritol 4-phosphate cytidylyltransferase, EC 2.7.7.60
   2-C-methyl-D-erythritol 4-phosphate + CTP + proton -> 4-(cytidine 5-diphospho)-2-C-methyl-D-erythritol + Diphosphate  (cytosol)

4. 4-(cytidine 5-diphospho)-2-C-methyl-D-erythritol kinase, EC 2.7.1.148
   4-(cytidine 5-diphospho)-2-C-methyl-D-erythritol + ATP -> 2-phospho-4-(cytidine 5-diphospho)-2-C-methyl-D-erythritol + ADP + proton  (cytosol)

5. 2-C-methyl-D-erythritol 2,4-cyclodiphosphate synthase, EC 4.6.1.12
   2-phospho-4-(cytidine 5-diphospho)-2-C-methyl-D-erythritol -> 2-C-methyl-D-erythritol 2,4-cyclodiphosphate + CMP  (cytosol)
   Genes: g.1522.peg.905

6. 2C-methyl-D-erythritol 2,4 cyclodiphosphate dehydratase, EC 1.17.7.1
   2-C-methyl-D-erythritol 2,4-cyclodiphosphate + Nicotinamide adenine dinucleotide - reduced -> 1-hydroxy-2-methyl-2-(E)-butenyl 4-diphosphate + Water + Nicotinamide adenine dinucleotide  (cytosol)
   Genes: g.1522.peg.2168

7. 1-hydroxy-2-methyl-2-(E)-butenyl 4-diphosphate reductase (dmpp), EC 1.17.1.2
   1-hydroxy-2-methyl-2-(E)-butenyl 4-diphosphate + proton + Nicotinamide adenine dinucleotide - reduced -> Dimethylallyl diphosphate + Water + Nicotinamide adenine dinucleotide  (cytosol)
   Genes: g.1522.peg.1290

8. 4-hydroxy-3-methylbut-2-enyl diphosphate reductase (NADP), reversible, EC 1.17.1.2
   1-hydroxy-2-methyl-2-(E)-butenyl 4-diphosphate + proton + Nicotinamide adenine dinucleotide phosphate - reduced <-> Dimethylallyl diphosphate + Water + Nicotinamide adenine dinucleotide phosphate  (cytosol)
   Genes: g.1522.peg.1290

9. 1-hydroxy-2-methyl-2-(E)-butenyl 4-diphosphate reductase (ipdp), EC 1.17.1.2
   1-hydroxy-2-methyl-2-(E)-butenyl 4-diphosphate + proton + Nicotinamide adenine dinucleotide - reduced -> Water + Isopentenyl diphosphate + Nicotinamide adenine dinucleotide  (cytosol)
   Genes: g.1522.peg.1290

10. all-trans-Heptaprenyltransferase, EC 2.5.1.90
   all-trans-Heptaprenyl diphosphate + Isopentenyl diphosphate -> all-trans-Octaprenyl diphosphate + Diphosphate  (cytosol)

11. prenyl transferase, EC 2.5.1.30
   Farnesyl diphosphate + 4 Isopentenyl diphosphate -> all-trans-Heptaprenyl diphosphate + 4 Diphosphate  (cytosol)

12. isopentenyl-diphosphateNAD(P)+ oxidoreductase, EC 1.17.1.2
   1-hydroxy-2-methyl-2-(E)-butenyl 4-diphosphate + proton + Nicotinamide adenine dinucleotide phosphate - reduced -> Water + Isopentenyl diphosphate + Nicotinamide adenine dinucleotide phosphate  (cytosol)
   Genes: g.1522.peg.1290